Auxin transport

Organism: Arachis ipaensis
Source: Plant Reactome R-AIP-8868860; GO: auxin transport (GO:0060918)

Inferred computationally, by protein orthology, from the curated rice pathway; names of forms and residue numbers follow that pathway's proteins.

Part of: Hormone signaling, transport, and metabolism
Child pathways:
- Polar auxin transport
- Intracellular auxin transport

Participating genes (sub-pathways included) (8): Araip.6ME1P, Araip.D7QWM, Araip.K2TUF, Araip.QJB99, Araip.U8SW2, Araip.UH4B0, Araip.VH9A8, Araip.YBJ1A